# Oxidative phosphorylation - Pseudomonas izuensis
KEGG pathway piz00190
Organism: Pseudomonas izuensis (Prokaryotes > Bacteria > other Gammaproteobacteria > Pseudomonas)
Genes are placed on KEGG's reference pathway by orthology. The organism may not use every step.
Class: Metabolism > Energy metabolism

Reactions:
* Succinate + Quinone => Fumarate + Hydroquinone. Quinone + Succinate <=> Hydroquinone + Fumarate (R02164, EC 1.3.5.1). Catalysed by succinate dehydrogenase flavoprotein subunit: LAB08_R45160; succinate dehydrogenase iron-sulfur subunit: LAB08_R45150; succinate dehydrogenase cytochrome b subunit: sdhC (LAB08_R45180); succinate dehydrogenase membrane anchor subunit: sdhD (LAB08_R45170).
* Ubiquinone + NADH + H+ => Ubiquinol + NAD+. Ubiquinone + NADH + H+ + 4 H+ <=> Ubiquinol + NAD+ + 4 H+ (R11945, EC 7.1.1.2). Catalysed by NADH-quinone oxidoreductase subunit A: LAB08_R39420; NADH-quinone oxidoreductase subunit B: LAB08_R39430; NADH-quinone oxidoreductase subunit E: nuoE (LAB08_R39450); NADH-quinone oxidoreductase subunit F: nuoF (LAB08_R39460); NADH-quinone oxidoreductase subunit G: nuoG (LAB08_R39470); NADH-quinone oxidoreductase subunit H: nuoH (LAB08_R39480); NADH-quinone oxidoreductase subunit I: nuoI (LAB08_R39490); NADH-quinone oxidoreductase subunit J: nuoJ (LAB08_R39500); NADH-quinone oxidoreductase subunit K: nuoK (LAB08_R39510); NADH-quinone oxidoreductase subunit L: nuoL (LAB08_R39520); NADH-quinone oxidoreductase subunit M: nuoM (LAB08_R39530); NADH-quinone oxidoreductase subunit N: nuoN (LAB08_R39540); NADH-quinone oxidoreductase subunit C/D: nuoC (LAB08_R39440).

Other genes on the map:
* LAB08_R00670: protoheme IX farnesyltransferase [K02257; EC 2.5.1.141]
* LAB08_R00680: COX15/CtaA family protein [K02259; EC 1.17.99.9]
* LAB08_R00720: cytochrome c oxidase subunit 3 [K02276; EC 7.1.1.9]
* LAB08_R00730: cytochrome c oxidase assembly protein [K02258]
* ctaD (LAB08_R00740): cytochrome c oxidase subunit I [K02274; EC 7.1.1.9]
* coxB (LAB08_R00750): cytochrome c oxidase subunit II [K02275; EC 7.1.1.9]
* cyoA (LAB08_R08540): ubiquinol oxidase subunit II [K02297; EC 7.1.1.3]
* cyoB (LAB08_R08550): cytochrome o ubiquinol oxidase subunit I [K02298; EC 7.1.1.3]
* LAB08_R08560: cytochrome o ubiquinol oxidase subunit III [K02299]
* cyoD (LAB08_R08570): cytochrome o ubiquinol oxidase subunit IV [K02300]
* LAB08_R08580: protoheme IX farnesyltransferase [K02257; EC 2.5.1.141]
* ccoP (LAB08_R16440): cytochrome-c oxidase, cbb3-type subunit III [K00406]
* LAB08_R16450: CcoQ/FixQ family Cbb3-type cytochrome c oxidase assembly chaperone [K00407]
* ccoO (LAB08_R16460): cytochrome-c oxidase, cbb3-type subunit II [K00405]
* ccoN (LAB08_R16470): cytochrome-c oxidase, cbb3-type subunit I [K00404; EC 7.1.1.9]
* ccoP (LAB08_R16480): cytochrome-c oxidase, cbb3-type subunit III [K00406]
* LAB08_R16490: CcoQ/FixQ family Cbb3-type cytochrome c oxidase assembly chaperone [K00407]
* ccoO (LAB08_R16500): cytochrome-c oxidase, cbb3-type subunit II [K00405]
* ccoN (LAB08_R16510): cytochrome-c oxidase, cbb3-type subunit I [K00404; EC 7.1.1.9]
* LAB08_R21120: c-type cytochrome [K08738]
* LAB08_R24560: cache domain-containing protein [K08738]
* ppk2 (LAB08_R29520): polyphosphate kinase 2 [K22468; EC 2.7.4.34]
* ccoN (LAB08_R31390): cytochrome-c oxidase, cbb3-type subunit I [K00404; EC 7.1.1.9]
* cydB (LAB08_R33050): cytochrome d ubiquinol oxidase subunit II [K00426; EC 7.1.1.7]
* LAB08_R33060: cytochrome ubiquinol oxidase subunit I [K00425; EC 7.1.1.7]
* ppk2 (LAB08_R37100): polyphosphate kinase 2 [K22468; EC 2.7.4.34]
* LAB08_R37250: NAD(P)/FAD-dependent oxidoreductase [K03885; EC 1.6.5.9]
* LAB08_R38050: NAD(P)/FAD-dependent oxidoreductase [K03885; EC 1.6.5.9]
* LAB08_R38600: NAD(P)/FAD-dependent oxidoreductase [K03885; EC 1.6.5.9]
* LAB08_R38770: cytochrome c family protein [K08738]
* LAB08_R50910: cytochrome c1 [K00413]
* LAB08_R50920: cytochrome bc complex cytochrome b subunit [K00412]
* petA (LAB08_R50930): ubiquinol-cytochrome c reductase iron-sulfur subunit [K00411; EC 7.1.1.8]
* LAB08_R52270: cytochrome C oxidase subunit IV family protein [K02277; EC 7.1.1.9]
* LAB08_R52280: cytochrome c oxidase subunit 3 [K02276; EC 7.1.1.9]
* LAB08_R52290: cytochrome c oxidase subunit 3 [K02276; EC 7.1.1.9]
* ctaD (LAB08_R52300): cytochrome c oxidase subunit I [K02274; EC 7.1.1.9]
* LAB08_R52310: cytochrome c oxidase subunit II [K02275; EC 7.1.1.9]
* LAB08_R52400: NAD(P)/FAD-dependent oxidoreductase [K03885; EC 1.6.5.9]
* cydB (LAB08_R52980): cytochrome d ubiquinol oxidase subunit II [K00426; EC 7.1.1.7]
* LAB08_R52990: cytochrome ubiquinol oxidase subunit I [K00425; EC 7.1.1.7]
* ppa (LAB08_R54000): inorganic diphosphatase [K01507; EC 3.6.1.1]
* ppk1 (LAB08_R58390): polyphosphate kinase 1 [K00937; EC 2.7.4.1]
* LAB08_R60260: F0F1 ATP synthase subunit epsilon [K02114]
* atpD (LAB08_R60270): F0F1 ATP synthase subunit beta [K02112; EC 7.1.2.2, 7.2.2.1]
* atpG (LAB08_R60280): F0F1 ATP synthase subunit gamma [K02115]
* atpA (LAB08_R60290): F0F1 ATP synthase subunit alpha [K02111; EC 7.1.2.2, 7.2.2.1]
* LAB08_R60300: F0F1 ATP synthase subunit delta [K02113]
* LAB08_R60310: F0F1 ATP synthase subunit B [K02109]
* atpE (LAB08_R60320): F0F1 ATP synthase subunit C [K02110]
* atpB (LAB08_R60330): F0F1 ATP synthase subunit A [K02108]

Compounds on the reference map, across all species:
H2O; ATP; NAD+; NADH; Oxygen; ADP; Orthophosphate; Diphosphate; Succinate; H+; Fumarate; Triphosphate

Modules complete in this genome:
* Cytochrome c oxidase, cbb3-type (M00156)
* NADH:quinone oxidoreductase, prokaryotes (M00144)
* Succinate dehydrogenase, prokaryotes (M00149)
* Cytochrome bc1 complex respiratory unit (M00151)
* Cytochrome c oxidase, prokaryotes (M00155)
* Cytochrome o ubiquinol oxidase (M00417)
* F-type ATPase, prokaryotes and chloroplasts (M00157)
